EMBL GEMs Stenotrophomonas nitritireducens 2001: Threonine and Lysine Metabolism
Organism: Stenotrophomonas nitritireducens 2001
12 reactions and 14 genes.
The model file names no subsystems; reactions are grouped by the subsystem or pathway that their identifiers have in BiGG, VMH, KEGG or MetaCyc, so a group may be only a fragment of its pathway.

reaction | equation | compartment | EC | gene rule | PMID
Aspartate kinase | L-Aspartate + ATP <=> 4-Phospho-L-aspartate + ADP | cytosol | 2.7.2.4 | WP_062166618.1 or WP_062167790.1 or WP_062168601.1 | -
Aspartate-semialdehyde dehydrogenase | L-Aspartate 4-semialdehyde + NADP+ + Phosphate <=> 4-Phospho-L-aspartate + H+ + NADPH | cytosol | 1.2.1.11 | WP_062168180.1 | -
L-allo-threonine dehydrogenase | L-Allo-threonine + NADP+ <=> L-2-Amino-3-oxobutanoate + H+ + NADPH | cytosol | 1.1.1.381 | WP_062167403.1 or WP_062168526.1 | -
Homoserine dehydrogenase (NADPH) | L-Homoserine + NADP+ <=> L-Aspartate 4-semialdehyde + H+ + NADPH | cytosol | 1.1.1.3 | WP_062166618.1 or WP_062167790.1 | -
Dihydrodipicolinate synthase | L-Aspartate 4-semialdehyde + Pyruvate => 2,3-Dihydrodipicolinate + H+ + 2 H2O | cytosol | - | WP_062168002.1 | -
Dihydrodipicolinate reductase (NADPH) | 2,3-Dihydrodipicolinate + H+ + NADPH => NADP+ + 2,3,4,5-Tetrahydrodipicolinate | cytosol | 1.3.1.26 | WP_062167693.1 | -
Tetrahydrodipicolinate succinylase | H2O + Succinyl-CoA + 2,3,4,5-Tetrahydrodipicolinate => CoA + N-Succinyl-2-L-amino-6-oxoheptanedioate | cytosol | 2.3.1.117 | WP_062166451.1 or WP_062169483.1 | -
Succinyldiaminopimelate transaminase | 2-Oxoglutarate + N-Succinyl-LL-2,6-diaminoheptanedioate <=> L-Glutamate + N-Succinyl-2-L-amino-6-oxoheptanedioate | cytosol | 2.6.1.17 | WP_062171440.1 | -
Succinyl-diaminopimelate desuccinylase | H2O + N-Succinyl-LL-2,6-diaminoheptanedioate => LL-2,6-Diaminoheptanedioate + Succinate | cytosol | 3.5.1.18 | WP_062166449.1 | -
Diaminopimelate epimerase | LL-2,6-Diaminoheptanedioate <=> Meso-2,6-Diaminoheptanedioate | cytosol | 5.1.1.7 | WP_062166979.1 | -
Diaminopimelate decarboxylase | Meso-2,6-Diaminoheptanedioate + H+ => CO2 + L-Lysine | cytosol | 4.1.1.20 | WP_062168601.1 | -
Threonine synthase | H2O + O-Phospho-L-homoserine => Phosphate + L-Threonine | cytosol | 4.2.3.1 | WP_062167789.1 | -